One subsystem of AGORA2 Blautia hydrogenotrophica ERR1022315, a genome-scale metabolic model of Blautia hydrogenotrophica ERR1022315, version 2.01: 13 reactions and 18 genes.

reaction | equation | compartment | EC | gene rule | PMID
S-adenosylhomocysteine nucleosidase reversible | S-Adenosyl-L-homocysteine + H2O <=> Adenine + S-Ribosyl-L-homocysteine | cytosol | 3.2.2.9 | (ERR1022315.contigs.RAST.CDS.2554 or ERR1022315.contigs.RAST.CDS.3509 or ERR1022315.contigs.RAST.CDS.907) and (ERR1022315.contigs.RAST.CDS.3509 or ERR1022315.contigs.RAST.CDS.2554 or ERR1022315.contigs.RAST.CDS.907) | -
S-ribosylhomocysteine cleavage enzyme | S-Ribosyl-L-homocysteine => 4,5-dihydroxy-2,3-pentanedione + L-homocysteine | cytosol | 4.4.1.21 | ERR1022315.contigs.RAST.CDS.2615 | -
O-Acetyl-L-homoserine acetate-lyase | O-Acetyl-L-homoserine + Reduced thioredoxin + thiosulfate(2-) <=> Acetate + H+ + L-homocysteine + Sulfite + Oxidized thioredoxin | cytosol | 2.5.1.49 | ERR1022315.contigs.RAST.CDS.2878 or ERR1022315.contigs.RAST.CDS.674 | -
cysteine synthase (Thiosulfate) | O-Acetyl-L-serine + Reduced thioredoxin + thiosulfate(2-) <=> Acetate + L-cysteine + H+ + Sulfite + Oxidized thioredoxin | cytosol | 2.5.1.47 | ERR1022315.contigs.RAST.CDS.673 or ERR1022315.contigs.RAST.CDS.2872 or ERR1022315.contigs.RAST.CDS.195 | -
L-methionine-S-oxide reductase, reversible | L-Methionine Sulfoxide + Reduced thioredoxin <=> H2O + L-methionine + Oxidized thioredoxin | cytosol | 1.8.4.13, 1.8.4.14 | ERR1022315.contigs.RAST.CDS.1954 | -
Methionine Adenosyltransferase | ATP + H2O + L-methionine => S-Adenosyl-L-methionine + phosphate + Diphosphate | cytosol | 2.5.1.6 | ERR1022315.contigs.RAST.CDS.2316 | -
5-MethyltetrahydrofolateL-homocysteine S-methyltransferase | 5-Methyltetrahydrofolate + L-homocysteine <=> H+ + L-methionine + 5,6,7,8-Tetrahydrofolate | cytosol | 2.1.1.13 | ERR1022315.contigs.RAST.CDS.2562 | -
O-acetylhomoserine (thiol)-lyase | O-Acetyl-L-homoserine + Hydrogen sulfide => Acetate + H+ + L-homocysteine | cytosol | 2.5.1.49 | ERR1022315.contigs.RAST.CDS.2878 or ERR1022315.contigs.RAST.CDS.674 | -
homoserine O-succinyltransferase | L-homoserine + Succinyl-CoA => CoA + O-Succinyl-L-homoserine | cytosol | 2.3.1.46 | ERR1022315.contigs.RAST.CDS.3314 | -
O-succinylhomoserine lyase (H2S), irreversible | Hydrogen sulfide + O-Succinyl-L-homoserine => H+ + L-homocysteine + Succinate | cytosol | 4.2.99.9 | ERR1022315.contigs.RAST.CDS.2878 or ERR1022315.contigs.RAST.CDS.674 | -
Serine acetyltransferase (EC 2.3.1.30) | Acetyl-CoA + L-serine => O-Acetyl-L-serine + CoA | cytosol | 2.3.1.30 | ERR1022315.contigs.RAST.CDS.2873 or ERR1022315.contigs.RAST.CDS.3386 or ERR1022315.contigs.RAST.CDS.3468 | -
cysteine synthase | O-Acetyl-L-serine + Hydrogen sulfide => Acetate + L-cysteine + H+ | cytosol | 2.5.1.47 | ERR1022315.contigs.RAST.CDS.673 or ERR1022315.contigs.RAST.CDS.2872 or ERR1022315.contigs.RAST.CDS.195 | -
L-Serine Ammonia-Lyase Ec:4.3.1.17 | L-serine => Ammonium + Pyruvate | cytosol | 4.3.1.17 | ERR1022315.contigs.RAST.CDS.343 and ERR1022315.contigs.RAST.CDS.342 | -

Genes: ERR1022315.contigs.RAST.CDS.2554, ERR1022315.contigs.RAST.CDS.3509, ERR1022315.contigs.RAST.CDS.907, ERR1022315.contigs.RAST.CDS.2878, ERR1022315.contigs.RAST.CDS.674, ERR1022315.contigs.RAST.CDS.673, ERR1022315.contigs.RAST.CDS.2872, ERR1022315.contigs.RAST.CDS.195, ERR1022315.contigs.RAST.CDS.3314, ERR1022315.contigs.RAST.CDS.2316, ERR1022315.contigs.RAST.CDS.1954, ERR1022315.contigs.RAST.CDS.2562, ERR1022315.contigs.RAST.CDS.2615, ERR1022315.contigs.RAST.CDS.2873, ERR1022315.contigs.RAST.CDS.3386, ERR1022315.contigs.RAST.CDS.3468, ERR1022315.contigs.RAST.CDS.343, ERR1022315.contigs.RAST.CDS.342

Subsystem: Methionine and cysteine metabolism